Pathway: Alanine, aspartate and glutamate metabolism - Setaria italica (foxtail millet)
KEGG pathway sita00250
Organism: Setaria italica (foxtail millet) (Eukaryotes > Plants > Monocots > Grass family)
Derived from the reference map by orthology, which does not show that the pathway is active here.
Class: Metabolism > Amino acid metabolism

## GABA (gamma-Aminobutyrate) shunt (module M00027, complete in this genome)
(1) L-Glutamate => 4-Aminobutanoate. L-Glutamate <=> 4-Aminobutanoate + CO2 (R00261, EC 4.1.1.15). Catalysed by glutamate decarboxylase: 101755874, 101772493, 101777099, 101773899, 101761228.
(2) 4-Aminobutanoate <=> Succinate semialdehyde. 4-Aminobutanoate + Pyruvate <=> Succinate semialdehyde + L-Alanine (R10178, EC 2.6.1.96). Catalysed by 4-aminobutyrate---pyruvate transaminase: 101758155, 101781154.
(3) Succinate semialdehyde => Succinate. Succinate semialdehyde + NAD+ + H2O <=> Succinate + NADH + H+ (R00713, EC 1.2.1.24). Catalysed by succinate-semialdehyde dehydrogenase, mitochondrial: 101782853.

## Further reactions
* L-Glutamate <=> Ammonia + 2-Oxoglutarate. L-Glutamate + NAD+ + H2O <=> 2-Oxoglutarate + Ammonia + NADH + H+ (R00243, EC 1.4.1.3). Catalysed by glutamate dehydrogenase (NAD(P)+): 101755619, 101778373.
* L-Glutamine + 2-Oxoglutarate => L-Glutamate. 2 L-Glutamate + NAD+ <=> L-Glutamine + 2-Oxoglutarate + NADH + H+ (R00093, EC 1.4.1.14). Catalysed by glutamate synthase (NADH): 101785947.
* L-Glutamate <=> Ammonia + 2-Oxoglutarate. L-Glutamate + NADP+ + H2O <=> 2-Oxoglutarate + Ammonia + NADPH + H+ (R00248, EC 1.4.1.3, 1.4.1.4). Catalysed by glutamate dehydrogenase (NAD(P)+): 101755619, 101778373; glutamate dehydrogenase (NADP+): 101783250.
* L-Glutamate => L-Glutamine. ATP + L-Glutamate + Ammonia <=> ADP + Orthophosphate + L-Glutamine (R00253, EC 6.3.1.2). Catalysed by glutamine synthetase: 101772334, 101764285, 101757176, 101754854.
* L-Glutamine => Ammonia + L-Glutamate. L-Glutamine + H2O <=> L-Glutamate + Ammonia (R00256, EC 6.3.5.5). Catalysed by carbamoyl-phosphate synthase large subunit: 101771766; carbamoyl-phosphate synthase small subunit: 101760597.
* L-Glutamine => Carbamoyl phosphate. 2 ATP + L-Glutamine + HCO3- + H2O <=> 2 ADP + Orthophosphate + L-Glutamate + Carbamoyl phosphate (R00575, EC 6.3.5.5). Catalysed by carbamoyl-phosphate synthase large subunit: 101771766; carbamoyl-phosphate synthase small subunit: 101760597.
* 2-Oxoglutaramate => 2-Oxoglutarate. 2-Oxoglutaramate + H2O <=> 2-Oxoglutarate + Ammonia (R00269, EC 3.5.1.3). Catalysed by omega-amidase: 101755813, 101756761.
* L-Glutamine => D-Glucosamine 6-phosphate. L-Glutamine + D-Fructose 6-phosphate <=> L-Glutamate + D-Glucosamine 6-phosphate (R00768, EC 2.6.1.16). Catalysed by glutamine---fructose-6-phosphate transaminase (isomerizing): 101756442, 101768209.
* L-Glutamine => 5-Phosphoribosylamine. 5-Phosphoribosylamine + Diphosphate + L-Glutamate <=> L-Glutamine + 5-Phospho-alpha-D-ribose 1-diphosphate + H2O (R01072, EC 2.4.2.14). Catalysed by amidophosphoribosyltransferase: 101770180, 101769583.
* (S)-1-Pyrroline-5-carboxylate <=> L-Glutamate. (S)-1-Pyrroline-5-carboxylate + NAD+ + 2 H2O <=> L-Glutamate + NADH + H+ (R00707, EC 1.2.1.88). Catalysed by 1-pyrroline-5-carboxylate dehydrogenase: 101770922.
* (S)-1-Pyrroline-5-carboxylate <=> L-Glutamate. (S)-1-Pyrroline-5-carboxylate + NADP+ + 2 H2O <=> L-Glutamate + NADPH + H+ (R00708, EC 1.2.1.88). Catalysed by 1-pyrroline-5-carboxylate dehydrogenase: 101770922.
* L-Alanine <=> Pyruvate. L-Alanine + 2-Oxoglutarate <=> Pyruvate + L-Glutamate (R00258, EC 2.6.1.2). Catalysed by alanine transaminase: 101783864, 101784434, 101784839; glutamate--glyoxylate aminotransferase: 101767913.
* L-Alanine => Pyruvate. L-Alanine + Glyoxylate <=> Pyruvate + Glycine (R00369, EC 2.6.1.44). Catalysed by alanine-glyoxylate transaminase / (R)-3-amino-2-methylpropionate-pyruvate transaminase: 101780905, 101784978, 101763794; alanine-glyoxylate transaminase / serine-glyoxylate transaminase / serine-pyruvate transaminase: 101766283; glutamate--glyoxylate aminotransferase: 101767913.
* 2-Oxosuccinamate => Oxaloacetate. 2-Oxosuccinamate + H2O <=> Oxaloacetate + Ammonia (R00348, EC 3.5.1.3). Catalysed by omega-amidase: 101755813, 101756761.
* L-Aspartate <=> Oxaloacetate. L-Aspartate + 2-Oxoglutarate <=> Oxaloacetate + L-Glutamate (R00355, EC 2.6.1.1). Catalysed by aspartate aminotransferase, chloroplastic: 101754781; aspartate aminotransferase, cytoplasmic: 101771115; aspartate aminotransferase, mitochondrial: 101760319, 101784980.
* L-Aspartate => Oxaloacetate. L-Aspartate + H2O + Oxygen <=> Oxaloacetate + Ammonia + Hydrogen peroxide (R00357, EC 1.4.3.16). Catalysed by L-aspartate oxidase: 101768425.
* L-Asparagine => L-Aspartate. L-Asparagine + H2O <=> L-Aspartate + Ammonia (R00485, EC 3.5.1.1). Catalysed by L-asparaginase / beta-aspartyl-peptidase: 101778330, 101775515.
* L-Aspartate <=> L-Asparagine. ATP + L-Aspartate + L-Glutamine + H2O <=> AMP + Diphosphate + L-Asparagine + L-Glutamate (R00578, EC 6.3.5.4). Catalysed by asparagine synthase (glutamine-hydrolysing): 101782389, 101764329, 101773925.
* L-Aspartate => N6-(1,2-Dicarboxyethyl)-AMP. GTP + IMP + L-Aspartate <=> GDP + Orthophosphate + N6-(1,2-Dicarboxyethyl)-AMP (R01135, EC 6.3.4.4). Catalysed by adenylosuccinate synthase: 101758496, 101759604.
* N6-(1,2-Dicarboxyethyl)-AMP => Fumarate. N6-(1,2-Dicarboxyethyl)-AMP <=> Fumarate + AMP (R01083, EC 4.3.2.2). Catalysed by adenylosuccinate lyase: 101773652.
* L-Aspartate => N-Carbamoyl-L-aspartate. Carbamoyl phosphate + L-Aspartate <=> Orthophosphate + N-Carbamoyl-L-aspartate (R01397, EC 2.1.3.2). Catalysed by aspartate carbamoyltransferase catalytic subunit: 101784907.
* L-Aspartate => N-(L-Arginino)succinate. ATP + L-Citrulline + L-Aspartate <=> AMP + Diphosphate + N-(L-Arginino)succinate (R01954, EC 6.3.4.5). Catalysed by argininosuccinate synthase: 101753076.
* N-(L-Arginino)succinate => Fumarate. N-(L-Arginino)succinate <=> Fumarate + L-Arginine (R01086, EC 4.3.2.1). Catalysed by argininosuccinate lyase: 101754451, 101757566.

## Modules complete in this genome
* GABA (gamma-Aminobutyrate) shunt (M00027)
